Organism: Frankia torreyi. Proteins placed by automatic annotation (unreviewed entries).

Member: 3-hydroxyisobutyrate dehydrogenase (EC 1.1.1.31). Genes: FF36_03969 (A0A0D8BCI4)
  3-hydroxy-2-methylpropanoate + NAD(+) = 2-methyl-3-oxopropanoate + NADH + H(+) [RHEA:17681]

Pathway: L-valine degradation (amino-acid degradation) in Frankia torreyi.
